# Amino acid metabolism > biosynthesis > serine family > cysteine > O-acetylserine sulfydrylase (OASS)

Organism: Selaginella moellendorffii
Source: MapMan bin assignment (PLAZA 5.0)

Genes assigned to this bin (2):
- SMO143G0251
- SMO196G0181

Identifier: 4.1.4.2.2
Parent bin: Amino acid metabolism > biosynthesis > serine family > cysteine
